One subsystem of EMBL GEMs Deinococcus puniceus DY1, a genome-scale metabolic model of Deinococcus puniceus DY1: 5 reactions and 4 genes.
The model file names no subsystems; reactions are grouped by the subsystem or pathway that their identifiers have in BiGG, VMH, KEGG or MetaCyc, so a group may be only a fragment of its pathway.

- Allantoin [extracellular space] + H+ [extracellular space] <=> Allantoin [cytosol] + H+ [cytosol]. Allantoin transport in via proton symport, no gene assigned.
- ATP + Deoxyadenosine => ADP + DAMP + H+ in the cytosol. Deoxyadenosine kinase (EC 2.7.1.76), encoded by WP_064013557.1.
- ATP + Deoxyguanosine => ADP + DGMP + H+ in the cytosol. Deoxyguanosine kinase (EC 2.7.1.113, 2.7.1.145, 2.7.1.74), encoded by WP_064013556.1.
- Guanosine + H2O => Guanine + D-Ribose in the cytosol. Gnnuc (EC 3.2.2.8), encoded by WP_064014279.1.
- ATP + IDP => ADP + ITP in the cytosol. Nucleoside diphosphate kinase  ATPIDP (EC 2.7.4.6), encoded by WP_019012198.1.

Genes: WP_064013557.1, WP_064013556.1, WP_064014279.1, WP_019012198.1

Subsystem: Purine metabolism